One subsystem of EMBL GEMs Nioella sediminis JS7 11, a genome-scale metabolic model of Nioella sediminis JS7 11: 9 reactions and 10 genes.
The model file names no subsystems; reactions are grouped by the subsystem or pathway that their identifiers have in BiGG, VMH, KEGG or MetaCyc, so a group may be only a fragment of its pathway.

reaction | equation | compartment | EC | gene rule | PMID
Acetate kinase | Acetate + ATP <-> Acetyl phosphate + ADP | cytosol | 2.7.2.15 | WP_071689663.1 | -
Phosphotransacetylase | Acetyl-CoA + Phosphate <-> Acetyl phosphate + CoA | cytosol | 2.3.1.8 | WP_071689662.1 | -
Acetyl-CoA synthetase | Acetate + ATP + CoA -> Acetyl-CoA + AMP + Diphosphate | cytosol | 6.2.1.1 | WP_071689146.1 or WP_083431286.1 | -
Acetaldehyde dehydrogenase (acetylating) | Acetaldehyde + CoA + NAD+ <-> Acetyl-CoA + H+ + NADH | cytosol | 1.2.1.10 | WP_071691405.1 | -
Acetaldehyde dehydrogenase | Acetyl-CoA + 2 H+ + 2 NADH -> CoA + Ethanol + 2 NAD+ | cytosol | - | WP_071691405.1 | -
Alcohol dehydrogenase (ethanol) | Ethanol + NAD+ <-> Acetaldehyde + H+ + NADH | cytosol | 1.1.1.71 | WP_071689167.1 or WP_071689696.1 or WP_071690500.1 or WP_071691405.1 or WP_071691621.1 | -
Alcohol dehydrogenase  reverse rxn  acetaldehyde   ethanol | Acetaldehyde + H+ + NADH -> Ethanol + NAD+ | cytosol | 1.1.1.71 | WP_071689167.1 or WP_071689696.1 or WP_071690500.1 or WP_071691405.1 | -
Aldose reductase (acetol) | Acetol + H+ + NADPH -> (S)-Propane-1,2-diol + NADP+ | cytosol | - | - | -
Oxaloacetate decarboxylase | H+ + Oxaloacetate -> CO2 + Pyruvate | cytosol | 4.1.1.3 | WP_071689857.1 | -

Subsystem: Pyruvate metabolism